DTDP-L-rhamnose biosynthesis in Flavobacterium reichenbachii

Class: Carbohydrate biosynthesis. Proteins placed by automatic annotation (unreviewed entries).

Member: dTDP-4-dehydrorhamnose 3,5-epimerase (EC 5.1.3.13). Genes: IW19_06565 (A0A085ZL98)
  dTDP-4-dehydro-6-deoxy-alpha-D-glucose = dTDP-4-dehydro-beta-L-rhamnose [RHEA:16969]
Member: dTDP-4-dehydrorhamnose reductase (EC 1.1.1.133). Genes: IW19_06560 (A0A085ZL97)
  dTDP-beta-L-rhamnose + NADP(+) = dTDP-4-dehydro-beta-L-rhamnose + NADPH + H(+) [RHEA:21796]
